Target: Efhd1
Organism: Mus musculus (translated from human by orthology)
Evidence: text mining, prediction, high-throughput screens or automatic expansion of pathway diagrams; not curated as such by hand
Identifier: Q9D4J1
Protein name: EF-hand domain-containing protein D1

Text-mined or predicted regulation:
Transcription factors without a cited paper, each regulates transcription of Efhd1: Cbx2, Sp4 [ReMap, DoRothEA confidence D]; Cebpa, Egr1, Esr1, Foxa1, Gata3, Mitf, Prdm14, Tfap2c [PAZAR, DoRothEA confidence D]; Ctcf [ENCODE-proximal, PAZAR, DoRothEA confidence D]; Rad21 [ENCODE-proximal]